Iron-sulfur cluster biosynthesis in Kangiella spongicola

Class: Cofactor biosynthesis. Proteins placed by automatic annotation (unreviewed entries).

Member: cysteine desulfurase (EC 2.8.1.7). Genes: iscS (DL796_09885, A0A318D081)
  (sulfur carrier)-H + L-cysteine = (sulfur carrier)-SH + L-alanine [RHEA:43892]
